Organism: Paracoccus haeundaensis. Proteins placed by automatic annotation (unreviewed entries).

Sub-pathway: cob(II)yrinate a,c-diamide from precorrin-2 (aerobic route)
Step 9 of 10: hydrogenobyrinic acid a,c-diamide synthase (glutamine-hydrolyzing) (EC 6.3.5.9). Genes: cobB (FHD67_03880, A0A5C4RA47)
  hydrogenobyrinate + 2 L-glutamine + 2 ATP + 2 H2O = hydrogenobyrinate a,c-diamide + 2 L-glutamate + 2 ADP + 2 phosphate + 2 H(+) [RHEA:12544]

Sub-pathway: adenosylcobalamin from cob(II)yrinate a,c-diamide
Step 2 of 7: corrinoid adenosyltransferase (EC 2.5.1.17). Genes: FHD67_14360 (A0A5C4R457), cobO (FHD67_03820, A0A5C4R9W6)
  2 cob(II)alamin + reduced [electron-transfer flavoprotein] + 2 ATP = 2 adenosylcob(III)alamin + 2 triphosphate + oxidized [electron-transfer flavoprotein] + 3 H(+) [RHEA:28671]
  2 cob(II)yrinate a,c diamide + reduced [electron-transfer flavoprotein] + 2 ATP = 2 adenosylcob(III)yrinate a,c-diamide + 2 triphosphate + oxidized [electron-transfer flavoprotein] + 3 H(+) [RHEA:11528]
Step 5 of 7: adenosylcobinamide-phosphate guanylyltransferase (EC 2.7.7.62); adenosylcobinamide kinase (EC 2.7.1.156). Genes: cobU (FHD67_09640, A0A5C4R706)
  adenosylcob(III)inamide phosphate + GTP + H(+) = adenosylcob(III)inamide-GDP + diphosphate [RHEA:22712]
  adenosylcob(III)inamide + GTP = adenosylcob(III)inamide phosphate + GDP + H(+) [RHEA:15765]
  adenosylcob(III)inamide + ATP = adenosylcob(III)inamide phosphate + ADP + H(+) [RHEA:15769]
Step 7 of 7: adenosylcobinamide-GDP ribazoletransferase (EC 2.7.8.26). Genes: cobS (FHD67_09630, A0A5C4R665)
  alpha-ribazole 5'-phosphate + adenosylcob(III)inamide-GDP = adenosylcob(III)alamin 5'-phosphate + GMP + H(+) [RHEA:23560]
  alpha-ribazole + adenosylcob(III)inamide-GDP = adenosylcob(III)alamin + GMP + H(+) [RHEA:16049]

Not placed at a step:
Member: threonine-phosphate decarboxylase (EC 4.1.1.81). Genes: FHD67_08405 (A0A5C4R6U8)
  O-phospho-L-threonine + H(+) = (R)-1-aminopropan-2-yl phosphate + CO2 [RHEA:11492]
Other members. Genes: cobQ (FHD67_17690, A0A5C4R2D4), cobD (FHD67_10065, A0A5C4R691), cobI (FHD67_03850, A0A5C4R9V2), FHD67_03860 (A0A5C4RA06), FHD67_03845 (A0A5C4RA13), cbiE (FHD67_03865, A0A5C4RA17), cobJ (FHD67_03855, A0A5C4RAJ0), cobM (FHD67_03875, A0A5C4RAS4)

Pathway: adenosylcobalamin biosynthesis (cofactor biosynthesis) in Paracoccus haeundaensis.
